Pentose phosphate pathway in Celerinatantimonas diazotrophica

Genome GCF_914590485.1 (Gammaproteobacteria); 8 of 8 orthologous groups present.

- Zwf, Glucose-6-phosphate dehydrogenase (COG0364; EC 1.1.1.49): LDO33_RS04960 (WP_131913555.1, 500 aa)
- Pgl, 6-phosphogluconolactonase (COG0363; EC 3.1.1.31): LDO33_RS04955 (WP_131913554.1, 235 aa), LDO33_RS08645 (WP_131914222.1, 269 aa)
- Gnd, 6-phosphogluconate dehydrogenase (COG0362; EC 1.1.1.44): LDO33_RS04950 (WP_131913553.1, 483 aa)
- Rpe, Ribulose-5-phosphate 3-epimerase (COG0036; EC 5.1.3.1): LDO33_RS00695 (WP_131913176.1, 230 aa), LDO33_RS04085 (WP_131913823.1, 246 aa), LDO33_RS17060 (WP_131912257.1, 223 aa)
- RpiA, Ribose 5-phosphate isomerase A (COG0120; EC 5.3.1.6): LDO33_RS04475 (WP_131913894.1, 217 aa)
- RpiB, Ribose 5-phosphate isomerase B (COG0698; EC 5.3.1.6): LDO33_RS05095 (WP_131913577.1, 211 aa)
- TktA, Transketolase (COG0021; EC 2.2.1.1): LDO33_RS04450 (WP_131913889.1, 663 aa)
- TalB, Transaldolase (COG0176; EC 2.2.1.2): LDO33_RS05155 (WP_131913588.1, 317 aa)
